S-adenosylmethioninamine biosynthesis in Ruminococcus callidus ATCC 27760

Class: Amine and polyamine biosynthesis. Proteins placed by automatic annotation (unreviewed entries).

Sub-pathway: S-adenosylmethioninamine from S-adenosyl-L-methionine
Step 1 of 1: adenosylmethionine decarboxylase (EC 4.1.1.50). Genes: speD (RUMCAL_00845, U2MBT4)
  S-adenosyl-L-methionine + H(+) = S-adenosyl 3-(methylsulfanyl)propylamine + CO2 [RHEA:15981]
